Heparin biosynthesis in Myotis davidii

Class: Glycan metabolism. Proteins placed by automatic annotation (unreviewed entries).

Member: heparosan-N-sulfate-glucuronate 5-epimerase (EC 5.1.3.17). Genes: MDA_GLEAN10011057 (L5M7J3)
  [heparosan-N-sulfate](n) = [heparan-N-sulfate](n) [RHEA:20197]
Member: [heparan sulfate]-glucosamine N-sulfotransferase (EC 2.8.2.8). Genes: MDA_GLEAN10025674 (L5LQJ5)
  alpha-D-glucosaminyl-[heparan sulfate](n) + 3'-phosphoadenylyl sulfate = N-sulfo-alpha-D-glucosaminyl-[heparan sulfate](n) + adenosine 3',5'-bisphosphate + 2 H(+) [RHEA:21980]
Other members. Genes: MDA_GLEAN10013389 (L5LXU8), MDA_GLEAN10020896 (L5M166)
